Glycerophospholipid metabolism in Edwardsiella tarda 080813 (part 1 of 2)
Subsystem of AGORA2 Edwardsiella tarda 080813, a genome-scale metabolic model of Edwardsiella tarda 080813, version 2.01. It holds 191 reactions and 27 genes.

1. 14-methyl-hexa-decanoyl-ACP[acyl-carrier-protein] transferase, EC 2.3.1.180
   14-methyl-hexa-decanoyl-ACP + CoA <-> acyl carrier protein + fa12coa,Anteiso-C17:0 CoA Anteisoheptadecanoyl-CoA  (cytosol)
   Genes: fabD

2. 2-methylbutanoyl-CoA[acyl-carrier-protein] transferase, EC 2.3.1.180
   2-methylbutanoyl-CoA(4-) + acyl carrier protein <-> 2-methylbutanoyl-ACP,2-methylbutyryl-ACP + CoA  (cytosol)
   Genes: fabD

3. 12-methyl-tetra-decanoyl-ACP[acyl-carrier-protein] transferase, EC 2.3.1.180
   12-methyl-tetra-decanoyl-ACP + CoA <-> acyl carrier protein + fa4coa,Anteiso-C15:0 CoA Anteisopentadecanoyl-CoA  (cytosol)
   Genes: fabD

4. 2-methylpropionyl-CoA[acyl-carrier-protein] transferase, EC 2.3.1.180
   acyl carrier protein + isobutyryl-CoA(4-) <-> 2-methylpropionyl-ACP,isobutyryl-ACP + CoA  (cytosol)
   Genes: fabD

5. 14-methyl-pentadecanoyl-ACP[acyl-carrier-protein] transferase, EC 2.3.1.180
   14-methyl-pentadecanoyl-ACP + CoA <-> acyl carrier protein + fa6coa,Iso-C16:0 CoA Isohexadecanoyl-CoA  (cytosol)
   Genes: fabD

6. 15-methyl-hexa-decanoyl-ACP[acyl-carrier-protein] transferase, EC 2.3.1.180
   15-methyl-hexa-decanoyl-ACP + CoA <-> acyl carrier protein + fa11coa, Iso-C17:0 CoA Isoheptadecanoyl-CoA  (cytosol)
   Genes: fabD

7. 13-methyl-tetra-decanoyl-ACP[acyl-carrier-protein] transferase, EC 2.3.1.180
   13-methyl-tetra-decanoyl-ACP + CoA <-> acyl carrier protein + fa3coa,Iso-C15:0 CoA Isopentadecanoyl-CoA  (cytosol)
   Genes: fabD

8. 12-methyl-tridecanoyl-ACP[acyl-carrier-protein] transferase, EC 2.3.1.180
   12-methyl-tridecanoyl-ACP + CoA <-> acyl carrier protein + fa1coa,Iso-C14:0 CoA Isotetradecanoyl-CoA  (cytosol)
   Genes: fabD

9. 3-methylbutanoyl-CoA[acyl-carrier-protein] transferase, EC 2.3.1.180
   acyl carrier protein + Isovaleryl-CoA <-> 3-methylbutanoyl-ACP,isovaleryl-ACP + CoA  (cytosol)
   Genes: fabD

10. hexadecanoyl-ACP[acyl-carrier-protein] transferase, EC 2.3.1.180
   CoA + Palmitoyl-ACP (n-C16:0ACP) <-> acyl carrier protein + Palmitoyl-CoA (n-C16:0CoA)  (cytosol)
   Genes: fabD

11. stearyl-ACP[acyl-carrier-protein] transferase, EC 2.3.1.180
   CoA + Octadecanoyl-ACP (n-C18:0ACP) <-> acyl carrier protein + Stearoyl-CoA (n-C18:0CoA)  (cytosol)
   Genes: fabD

12. tetradecanoyl-ACP[acyl-carrier-protein] transferase, EC 2.3.1.180
   CoA + Myristoyl-ACP (n-C14:0ACP) <-> acyl carrier protein + Tetradecanoyl-CoA (n-C14:0CoA)  (cytosol)
   Genes: fabD

13. myristoyl-1-acylglycerol-3-phosphate O-acyltransferase, EC 2.3.1.51
   1-tetradecanoyl-sn-glycerol 3-phosphate + Tetradecanoyl-CoA (n-C14:0CoA) -> CoA + 1,2-ditetradecanoyl-sn-glycerol 3-phosphate  (cytosol)
   Genes: ETEE_RS08865

14. CDP-diacylglycerol synthetase (n-C14:0), EC 2.7.7.41
   CTP + H+ + 1,2-ditetradecanoyl-sn-glycerol 3-phosphate -> CDP-1,2-ditetradecanoylglycerol + Diphosphate  (cytosol)
   Genes: cdsA

15. CDP-Diacylglycerol pyrophostatase (n-C14:0), EC 3.6.1.26
   CDP-1,2-ditetradecanoylglycerol + H2O -> CMP + 2 H+ + 1,2-ditetradecanoyl-sn-glycerol 3-phosphate  (cytosol)
   Genes: ETEE_RS07105

16. Phosphatidylglycerol synthase (n-C14:0), EC 2.7.8.5
   CDP-1,2-ditetradecanoylglycerol + Glycerol 3-phosphate -> CMP + H+ + Phosphatidylglycerophosphate (ditetradecanoyl, n-C14:0)  (cytosol)
   Genes: pgsA

17. phosphatidylglycerol phosphate phosphatase (n-C14:0), EC 3.1.3.27
   H2O + Phosphatidylglycerophosphate (ditetradecanoyl, n-C14:0) -> Phosphatidylglycerol (ditetradecanoyl, n-C14:0) + phosphate  (cytosol)
   Genes: pgpA or ETEE_RS00345

18. myristoyl-cardiolipin synthase, EC 2.7.8.-
   2 Phosphatidylglycerol (ditetradecanoyl, n-C14:0) <-> cardiolipin (tetratetradecanoyl, n-C14:0) + Glycerol  (cytosol)
   Genes: ETEE_RS14810 or cls

19. palmitoyl-cardiolipin synthase, EC 2.7.8.-
   2 Phosphatidylglycerol (dihexadecanoyl, n-C16:0) <-> cardiolipin (tetrahexadecanoyl, n-C16:0) + Glycerol  (cytosol)
   Genes: cls or ETEE_RS14810

20. stearoyl-cardiolipin synthase, EC 2.7.8.-
   2 Phosphatidylglycerol (dioctadecanoyl, n-C18:0) <-> cardiolipin (tetraoctadecanoyl, n-C18:0) + Glycerol  (cytosol)
   Genes: cls or ETEE_RS14810

21. anteisopentadecanoyl-cardiolipin synthase, EC 2.7.8.-
   2 Phosphatidylglycerol (12-methyl-tetradecanoyl, anteiso-C15) <-> cardiolipin (12-methyl-tetradecanoyl, anteiso-C15) + Glycerol  (cytosol)
   Genes: cls or ETEE_RS14810

22. anteisoheptadecanoyl-cardiolipin synthase, EC 2.7.8.-
   2 Phosphatidylglycerol (14-methyl-hexadecanoyl, anteiso-C17) <-> cardiolipin (14-methyl-hexadecanoyl, anteiso-C17) + Glycerol  (cytosol)
   Genes: ETEE_RS14810 or cls

23. isotetradecanoyl-cardiolipin synthase, EC 2.7.8.-
   2 Phosphatidylglycerol (12-methyltridecanoyl, iso-C14) <-> cardiolipin (12-methyl-tridecanoyl, iso-C14) + Glycerol  (cytosol)
   Genes: ETEE_RS14810 or cls

24. isopentadecanoyl-cardiolipin synthase, EC 2.7.8.-
   2 Phosphatidylglycerol (13-methyltetradecanoyl, iso-C15) <-> cardiolipin (13-methyl-tetradecanoyl, iso-C15) + Glycerol  (cytosol)
   Genes: cls or ETEE_RS14810

25. isohexadecanoyl-cardiolipin synthase, EC 2.7.8.-
   2 Phosphatidylglycerol (14-methylpentadecanoyl, iso-C16) <-> cardiolipin (14-methyl-pentadecanoyl, iso-C16) + Glycerol  (cytosol)
   Genes: ETEE_RS14810 or cls

26. isoheptadecanoyl-cardiolipin synthase, EC 2.7.8.-
   2 Phosphatidylglycerol (15-methyl-hexadecanoyl, iso-C17) <-> cardiolipin (15-methyl-hexadecanoyl, iso-C17) + Glycerol  (cytosol)
   Genes: ETEE_RS14810 or cls

27. Glycerol dehydrogenase, EC 1.1.1.6
   Glycerol + NAD+ -> glycerone + H+ + NADH  (cytosol)
   Genes: ETEE_RS12630

28. dihydroxyacetone kinase, EC 2.7.1.29
   ATP + glycerone -> ADP + Dihydroxyacetone phosphate + H+  (cytosol)
   Genes: dhaL or ETEE_RS13890

29. Alkaline Phosphatase, EC 3.1.3.1
   Dihydroxyacetone phosphate + H2O -> glycerone + phosphate  (cytosol)
   Genes: phoA

30. Glycerol-3-Phosphate Dehydrogenase (NAD), EC 1.1.1.94
   Glycerol 3-phosphate + NAD+ <-> Dihydroxyacetone phosphate + H+ + NADH  (cytosol)
   Genes: gpsA

31. Glycerol Kinase, EC 2.7.1.30
   ATP + Glycerol -> ADP + Glycerol 3-phosphate + H+  (cytosol)
   Genes: glpK

32. glycerol-3-phosphate acyltransferase (C12:0), EC 2.3.1.15
   Dodecanoyl-ACP (n-C12:0ACP) + Glycerol 3-phosphate -> 1-acyl-sn-glycerol 3-phosphate(2-) + acyl carrier protein  (cytosol)
   Genes: plsB or (plsX and plsY)

33. 1-tetradecanoyl-sn-glycerol 3-phosphate O-acyltransferase (n-C12:0), EC 2.3.1.51
   1-acyl-sn-glycerol 3-phosphate(2-) + Dodecanoyl-ACP (n-C12:0ACP) -> acyl carrier protein + 1,2-didodecanoyl-sn-glycerol 3-phosphate  (cytosol)
   Genes: ETEE_RS08865

34. CDP-diacylglycerol synthetase (n-C12:0), EC 2.7.7.41
   CTP + H+ + 1,2-didodecanoyl-sn-glycerol 3-phosphate -> CDP-1,2-didodecanoylglycerol + Diphosphate  (cytosol)
   Genes: cdsA

35. CDP-Diacylglycerol pyrophostatase (n-C12:0), EC 3.6.1.26
   CDP-1,2-didodecanoylglycerol + H2O -> CMP + 2 H+ + 1,2-didodecanoyl-sn-glycerol 3-phosphate  (cytosol)
   Genes: ETEE_RS07105

36. Phosphatidylglycerol synthase (n-C12:0), EC 2.7.8.5
   CDP-1,2-didodecanoylglycerol + Glycerol 3-phosphate -> CMP + H+ + Phosphatidylglycerophosphate (didodecanoyl, n-C12:0)  (cytosol)
   Genes: pgsA

37. phosphatidylglycerol phosphate phosphatase (n-C14:0), EC 3.1.3.27
   H2O + Phosphatidylglycerophosphate (didodecanoyl, n-C12:0) -> Phosphatidylglycerol (didodecanoyl, n-C12:0) + phosphate  (cytosol)
   Genes: pgpA or ETEE_RS00345

38. Phosphatidylserine syntase (n-C12:0), EC 2.7.8.8
   CDP-1,2-didodecanoylglycerol + L-serine -> CMP + H+ + phosphatidylserine (didodecanoyl, n-C12:0)  (cytosol)
   Genes: pssA

39. Phosphatidylserine decarboxylase (n-C12:0), EC 4.1.1.65
   H+ + phosphatidylserine (didodecanoyl, n-C12:0) -> CO2 + phosphatidylethanolamine (didodecanoyl, n-C12:0)  (cytosol)
   Genes: asd

40. Lysophospholipase L1 (2-acylglycerophosphotidate, n-C12:0), EC 3.1.1.5
   1-acyl-sn-glycerol 3-phosphate(2-) + H2O -> laurate + Glycerol 3-phosphate + H+  (cytosol)
   Genes: pldB

41. glycerol-3-phosphate acyltransferase (C14:0), EC 2.3.1.15
   Glycerol 3-phosphate + Myristoyl-ACP (n-C14:0ACP) -> 1-tetradecanoyl-sn-glycerol 3-phosphate + acyl carrier protein  (cytosol)
   Genes: plsB or (plsX and plsY)

42. 1-tetradecanoyl-sn-glycerol 3-phosphate O-acyltransferase (n-C14:0), EC 2.3.1.51
   1-tetradecanoyl-sn-glycerol 3-phosphate + Myristoyl-ACP (n-C14:0ACP) -> acyl carrier protein + 1,2-ditetradecanoyl-sn-glycerol 3-phosphate  (cytosol)
   Genes: ETEE_RS08865

43. Lysophospholipase L1 (2-acylglycerophosphotidate, n-C14:0), EC 3.1.1.5
   1-tetradecanoyl-sn-glycerol 3-phosphate + H2O -> Glycerol 3-phosphate + H+ + tetradecanoate (n-C14:0)  (cytosol)
   Genes: pldB

44. glycerol-3-phosphate acyltransferase (C14:1), EC 2.3.1.15
   Glycerol 3-phosphate + cis-tetradec-7-enoyl-[acyl-carrier protein] (n-C14:1) -> 1-tetradec-7-enoyl-sn-glycerol 3-phosphate + acyl carrier protein  (cytosol)
   Genes: plsB or (plsY and plsX)

45. 1-tetradec-7-enoyl-sn-glycerol 3-phosphate O-acyltransferase (n-C14:1), EC 2.3.1.51
   1-tetradec-7-enoyl-sn-glycerol 3-phosphate + cis-tetradec-7-enoyl-[acyl-carrier protein] (n-C14:1) -> acyl carrier protein + 1,2-ditetradec-7-enoyl-sn-glycerol 3-phosphate  (cytosol)
   Genes: ETEE_RS08865

46. CDP-diacylglycerol synthetase (n-C14:1), EC 2.7.7.41
   CTP + H+ + 1,2-ditetradec-7-enoyl-sn-glycerol 3-phosphate -> CDP-1,2-ditetradec-7-enoylglycerol + Diphosphate  (cytosol)
   Genes: cdsA

47. CDP-Diacylglycerol pyrophostatase (n-C14:1), EC 3.6.1.26
   CDP-1,2-ditetradec-7-enoylglycerol + H2O -> CMP + 2 H+ + 1,2-ditetradec-7-enoyl-sn-glycerol 3-phosphate  (cytosol)
   Genes: ETEE_RS07105

48. Phosphatidylglycerol synthase (n-C14:1), EC 2.7.8.5
   CDP-1,2-ditetradec-7-enoylglycerol + Glycerol 3-phosphate -> CMP + H+ + Phosphatidylglycerophosphate (ditetradec-7-enoyl, n-C14:1)  (cytosol)
   Genes: pgsA

49. phosphatidylglycerol phosphate phosphatase (n-C14:1), EC 3.1.3.27
   H2O + Phosphatidylglycerophosphate (ditetradec-7-enoyl, n-C14:1) -> Phosphatidylglycerol (ditetradec-7-enoyl, n-C14:1) + phosphate  (cytosol)
   Genes: pgpA or ETEE_RS00345

50. Phosphatidylserine syntase (n-C14:1), EC 2.7.8.8
   CDP-1,2-ditetradec-7-enoylglycerol + L-serine -> CMP + H+ + phosphatidylserine (ditetradec-7-enoyl, n-C14:1)  (cytosol)
   Genes: pssA

51. Phosphatidylserine decarboxylase (n-C14:1), EC 4.1.1.65
   H+ + phosphatidylserine (ditetradec-7-enoyl, n-C14:1) -> CO2 + phosphatidylethanolamine (ditetradec-7-enoyl, n-C14:1)  (cytosol)
   Genes: asd

52. Lysophospholipase L1 (2-acylglycerophosphotidate, n-C14:1), EC 3.1.1.5
   1-tetradec-7-enoyl-sn-glycerol 3-phosphate + H2O -> Glycerol 3-phosphate + H+ + tetradecenoate (n-C14:1)  (cytosol)
   Genes: pldB

53. glycerol-3-phosphate acyltransferase (C16:0), EC 2.3.1.15
   Glycerol 3-phosphate + Palmitoyl-ACP (n-C16:0ACP) -> 1-hexadecanoyl-sn-glycerol 3-phosphate + acyl carrier protein  (cytosol)
   Genes: plsB or (plsX and plsY)

54. palmitoyl-1-acylglycerol-3-phosphate O-acyltransferase, EC 2.3.1.51
   1-hexadecanoyl-sn-glycerol 3-phosphate + Palmitoyl-CoA (n-C16:0CoA) -> CoA + 1,2-dihexadecanoyl-sn-glycerol 3-phosphate  (cytosol)
   Genes: ETEE_RS08865

55. CDP-diacylglycerol synthetase (n-C16:0), EC 2.7.7.41
   CTP + H+ + 1,2-dihexadecanoyl-sn-glycerol 3-phosphate -> CDP-1,2-dihexadecanoylglycerol + Diphosphate  (cytosol)
   Genes: cdsA

56. CDP-Diacylglycerol pyrophostatase (n-C16:0), EC 3.6.1.26
   CDP-1,2-dihexadecanoylglycerol + H2O -> CMP + 2 H+ + 1,2-dihexadecanoyl-sn-glycerol 3-phosphate  (cytosol)
   Genes: ETEE_RS07105

57. Phosphatidylglycerol synthase (n-C16:0), EC 2.7.8.5
   CDP-1,2-dihexadecanoylglycerol + Glycerol 3-phosphate -> CMP + H+ + Phosphatidylglycerophosphate (dihexadecanoyl, n-C16:0)  (cytosol)
   Genes: pgsA

58. phosphatidylglycerol phosphate phosphatase (n-C16:0), EC 3.1.3.27
   H2O + Phosphatidylglycerophosphate (dihexadecanoyl, n-C16:0) -> Phosphatidylglycerol (dihexadecanoyl, n-C16:0) + phosphate  (cytosol)
   Genes: pgpA or ETEE_RS00345

59. Phosphatidylserine syntase (n-C16:0), EC 2.7.8.8
   CDP-1,2-dihexadecanoylglycerol + L-serine -> CMP + H+ + phosphatidylserine (dihexadecanoyl, n-C16:0)  (cytosol)
   Genes: pssA

60. Phosphatidylserine decarboxylase (n-C16:0), EC 4.1.1.65
   H+ + phosphatidylserine (dihexadecanoyl, n-C16:0) -> CO2 + phosphatidylethanolamine (dihexadecanoyl, n-C16:0)  (cytosol)
   Genes: asd

61. 1-hexadecanoyl-sn-glycerol 3-phosphate O-acyltransferase (n-C16:0), EC 2.3.1.51
   1-hexadecanoyl-sn-glycerol 3-phosphate + Palmitoyl-ACP (n-C16:0ACP) -> acyl carrier protein + 1,2-dihexadecanoyl-sn-glycerol 3-phosphate  (cytosol)
   Genes: ETEE_RS08865

62. Lysophospholipase L1 (2-acylglycerophosphotidate, n-C16:0), EC 3.1.1.5
   1-hexadecanoyl-sn-glycerol 3-phosphate + H2O -> Glycerol 3-phosphate + H+ + Hexadecanoate (n-C16:0)  (cytosol)
   Genes: pldB

63. glycerol-3-phosphate acyltransferase (C16:1), EC 2.3.1.15
   Glycerol 3-phosphate + cis-hexadec-9-enoyl-[acyl-carrier protein] (n-C16:1) -> 1-hexadec-9-enoyl-sn-glycerol 3-phosphate + acyl carrier protein  (cytosol)
   Genes: plsB or (plsY and plsX)

64. 1-hexadec-7-enoyl-sn-glycerol 3-phosphate O-acyltransferase (n-C16:1), EC 2.3.1.51
   1-hexadec-9-enoyl-sn-glycerol 3-phosphate + cis-hexadec-9-enoyl-[acyl-carrier protein] (n-C16:1) -> acyl carrier protein + 1,2-dihexadec-9-enoyl-sn-glycerol 3-phosphate  (cytosol)
   Genes: ETEE_RS08865

65. CDP-diacylglycerol synthetase (n-C16:1), EC 2.7.7.41
   CTP + H+ + 1,2-dihexadec-9-enoyl-sn-glycerol 3-phosphate -> CDP-1,2-dihexadec-9-enoylglycerol + Diphosphate  (cytosol)
   Genes: cdsA

66. CDP-Diacylglycerol pyrophostatase (n-C16:1), EC 3.6.1.26
   CDP-1,2-dihexadec-9-enoylglycerol + H2O -> CMP + 2 H+ + 1,2-dihexadec-9-enoyl-sn-glycerol 3-phosphate  (cytosol)
   Genes: ETEE_RS07105

67. Phosphatidylglycerol synthase (n-C16:1), EC 2.7.8.5
   CDP-1,2-dihexadec-9-enoylglycerol + Glycerol 3-phosphate -> CMP + H+ + Phosphatidylglycerophosphate (dihexadec-9-enoyl, n-C16:1)  (cytosol)
   Genes: pgsA

68. phosphatidylglycerol phosphate phosphatase (n-C16:1), EC 3.1.3.27
   H2O + Phosphatidylglycerophosphate (dihexadec-9-enoyl, n-C16:1) -> Phosphatidylglycerol (dihexadec-9-enoyl, n-C16:1) + phosphate  (cytosol)
   Genes: pgpA or ETEE_RS00345

69. Phosphatidylserine syntase (n-C16:1), EC 2.7.8.8
   CDP-1,2-dihexadec-9-enoylglycerol + L-serine -> CMP + H+ + phosphatidylserine (dihexadec-9-enoyl, n-C16:1)  (cytosol)
   Genes: pssA

70. Phosphatidylserine decarboxylase (n-C16:1), EC 4.1.1.65
   H+ + phosphatidylserine (dihexadec-9-enoyl, n-C16:1) -> CO2 + phosphatidylethanolamine (dihexadec-9enoyl, n-C16:1)  (cytosol)
   Genes: asd

71. Lysophospholipase L1 (2-acylglycerophosphotidate, n-C16:1), EC 3.1.1.5
   1-hexadec-9-enoyl-sn-glycerol 3-phosphate + H2O -> Glycerol 3-phosphate + H+ + Hexadecenoate (n-C16:1)  (cytosol)
   Genes: pldB

72. glycerol-3-phosphate acyltransferase (C18:0), EC 2.3.1.15
   Glycerol 3-phosphate + Octadecanoyl-ACP (n-C18:0ACP) -> 1-octadecanoyl-sn-glycerol 3-phosphate + acyl carrier protein  (cytosol)
   Genes: plsB or (plsX and plsY)

73. stearoyl-1-acylglycerol-3-phosphate O-acyltransferase, EC 2.3.1.51
   1-octadecanoyl-sn-glycerol 3-phosphate + Stearoyl-CoA (n-C18:0CoA) -> CoA + 1,2-dioctadecanoyl-sn-glycerol 3-phosphate  (cytosol)
   Genes: ETEE_RS08865

74. CDP-diacylglycerol synthetase (n-C18:0), EC 2.7.7.41
   CTP + H+ + 1,2-dioctadecanoyl-sn-glycerol 3-phosphate -> CDP-1,2-dioctadecanoylglycerol + Diphosphate  (cytosol)
   Genes: cdsA

75. CDP-Diacylglycerol pyrophostatase (n-C18:0), EC 3.6.1.26
   CDP-1,2-dioctadecanoylglycerol + H2O -> CMP + 2 H+ + 1,2-dioctadecanoyl-sn-glycerol 3-phosphate  (cytosol)
   Genes: ETEE_RS07105

76. Phosphatidylglycerol synthase (n-C18:0), EC 2.7.8.5
   CDP-1,2-dioctadecanoylglycerol + Glycerol 3-phosphate -> CMP + H+ + Phosphatidylglycerophosphate (dioctadecanoyl, n-C18:0)  (cytosol)
   Genes: pgsA

77. phosphatidylglycerol phosphate phosphatase (n-C18:0), EC 3.1.3.27
   H2O + Phosphatidylglycerophosphate (dioctadecanoyl, n-C18:0) -> Phosphatidylglycerol (dioctadecanoyl, n-C18:0) + phosphate  (cytosol)
   Genes: pgpA or ETEE_RS00345

78. Phosphatidylserine syntase (n-C18:0), EC 2.7.8.8
   CDP-1,2-dioctadecanoylglycerol + L-serine -> CMP + H+ + phosphatidylserine (dioctadecanoyl, n-C18:0)  (cytosol)
   Genes: pssA

79. Phosphatidylserine decarboxylase (n-C18:0), EC 4.1.1.65
   H+ + phosphatidylserine (dioctadecanoyl, n-C18:0) -> CO2 + phosphatidylethanolamine (dioctadecanoyl, n-C18:0)  (cytosol)
   Genes: asd

80. 1-octadecanoyl-sn-glycerol 3-phosphate O-acyltransferase (n-C18:0), EC 2.3.1.51
   1-octadecanoyl-sn-glycerol 3-phosphate + Octadecanoyl-ACP (n-C18:0ACP) -> acyl carrier protein + 1,2-dioctadecanoyl-sn-glycerol 3-phosphate  (cytosol)
   Genes: ETEE_RS08865

81. Lysophospholipase L1 (2-acylglycerophosphotidate, n-C18:0), EC 3.1.1.5
   1-octadecanoyl-sn-glycerol 3-phosphate + H2O -> Glycerol 3-phosphate + H+ + octadecanoate (n-C18:0)  (cytosol)
   Genes: pldB

82. glycerol-3-phosphate acyltransferase (C18:1), EC 2.3.1.15
   Glycerol 3-phosphate + cis-octadec-11-enoyl-[acyl-carrier protein] (n-C18:1) -> 1-octadec-11-enoyl-sn-glycerol 3-phosphate + acyl carrier protein  (cytosol)
   Genes: plsB or (plsY and plsX)

83. 1-octadec-7-enoyl-sn-glycerol 3-phosphate O-acyltransferase (n-C18:1), EC 2.3.1.51
   1-octadec-11-enoyl-sn-glycerol 3-phosphate + cis-octadec-11-enoyl-[acyl-carrier protein] (n-C18:1) -> acyl carrier protein + 1,2-dioctadec-11-enoyl-sn-glycerol 3-phosphate  (cytosol)
   Genes: ETEE_RS08865

84. CDP-diacylglycerol synthetase (n-C18:1), EC 2.7.7.41
   CTP + H+ + 1,2-dioctadec-11-enoyl-sn-glycerol 3-phosphate -> CDP-1,2-dioctadec-11-enoylglycerol + Diphosphate  (cytosol)
   Genes: cdsA

85. CDP-Diacylglycerol pyrophostatase (n-C18:1), EC 3.6.1.26
   CDP-1,2-dioctadec-11-enoylglycerol + H2O -> CMP + 2 H+ + 1,2-dioctadec-11-enoyl-sn-glycerol 3-phosphate  (cytosol)
   Genes: ETEE_RS07105

86. Phosphatidylglycerol synthase (n-C18:1), EC 2.7.8.5
   CDP-1,2-dioctadec-11-enoylglycerol + Glycerol 3-phosphate -> CMP + H+ + Phosphatidylglycerophosphate (dioctadec-11-enoyl, n-C18:1)  (cytosol)
   Genes: pgsA

87. phosphatidylglycerol phosphate phosphatase (n-C18:1), EC 3.1.3.27
   H2O + Phosphatidylglycerophosphate (dioctadec-11-enoyl, n-C18:1) -> Phosphatidylglycerol (dioctadec-11-enoyl, n-C18:1) + phosphate  (cytosol)
   Genes: pgpA or ETEE_RS00345

88. Phosphatidylserine syntase (n-C18:1), EC 2.7.8.8
   CDP-1,2-dioctadec-11-enoylglycerol + L-serine -> CMP + H+ + phosphatidylserine (dioctadec-11-enoyl, n-C18:1)  (cytosol)
   Genes: pssA

89. Phosphatidylserine decarboxylase (n-C18:1), EC 4.1.1.65
   H+ + phosphatidylserine (dioctadec-11-enoyl, n-C18:1) -> CO2 + phosphatidylethanolamine (dioctadec-11-enoyl, n-C18:1)  (cytosol)
   Genes: asd

90. Lysophospholipase L1 (2-acylglycerophosphotidate, n-C18:1), EC 3.1.1.5
   1-octadec-11-enoyl-sn-glycerol 3-phosphate + H2O -> Glycerol 3-phosphate + H+ + octadecenoate (n-C18:1)  (cytosol)
   Genes: pldB

91. anteisopentadecanoyl-glycerol-3-phosphate O-acyltransferase, EC 2.3.1.15
   fa4coa,Anteiso-C15:0 CoA Anteisopentadecanoyl-CoA + Glycerol 3-phosphate + H+ -> 1-anteisopentadecanoyl-sn-glycerol 3-phosphate (12-methyl-tetradecanoyl, anteiso-C15) + CoA  (cytosol)
   Genes: plsB or (plsX and plsY)

92. anteisopentadecanoyl-1-acylglycerol-3-phosphate O-acyltransferase, EC 2.3.1.51
   1-anteisopentadecanoyl-sn-glycerol 3-phosphate (12-methyl-tetradecanoyl, anteiso-C15) + fa4coa,Anteiso-C15:0 CoA Anteisopentadecanoyl-CoA -> CoA + H+ + 1,2-dianteisopentadecanoyl-sn-glycerol 3-phosphate (12-methyl-tetradecanoyl, anteiso-C15)  (cytosol)
   Genes: ETEE_RS08865

93. anteisopentadecanoyl-phosphatidate cytidylyltransferase, EC 2.7.7.41
   CTP + H+ + 1,2-dianteisopentadecanoyl-sn-glycerol 3-phosphate (12-methyl-tetradecanoyl, anteiso-C15) -> CDP-1,2-dianteisopentadecanoylglycerol (12-methyl-tetradecanoyl, anteiso-C15) + Diphosphate  (cytosol)
   Genes: cdsA

94. anteisopentadecanoyl-CDPdiacylglycerolsn-glycerol-3-phosphate 3-phosphatidyltransferase, EC 2.7.8.5
   CDP-1,2-dianteisopentadecanoylglycerol (12-methyl-tetradecanoyl, anteiso-C15) + Glycerol 3-phosphate -> CMP + H+ + Phosphatidylglycerophosphate (12-methyl-tetradecanoyl, anteiso-C15)  (cytosol)
   Genes: pgsA

95. anteisopentadecanoyl-Phosphatidylglycerophosphate phosphohydrolase, EC 3.1.3.27
   H2O + Phosphatidylglycerophosphate (12-methyl-tetradecanoyl, anteiso-C15) -> Phosphatidylglycerol (12-methyl-tetradecanoyl, anteiso-C15) + phosphate  (cytosol)
   Genes: pgpA or ETEE_RS00345

96. anteisopentadecanoyl-CDPdiacylglycerol-serine O-phosphatidyltransferase, EC 2.7.8.8
   CDP-1,2-dianteisopentadecanoylglycerol (12-methyl-tetradecanoyl, anteiso-C15) + L-serine -> CMP + H+ + Phosphatidylserine (12-methyl-tetradecanoyl, anteiso-C15)  (cytosol)
   Genes: pssA

97. anteisopentadecanoyl-phosphatidylserine decarboxylase, EC 4.1.1.65
   H+ + Phosphatidylserine (12-methyl-tetradecanoyl, anteiso-C15) -> CO2 + Phosphatidylethanolamine (12-methyl-tetradecanoyl, anteiso-C15)  (cytosol)
   Genes: asd

98. anteisoheptadecanoyl-glycerol-3-phosphate O-acyltransferase, EC 2.3.1.15
   fa12coa,Anteiso-C17:0 CoA Anteisoheptadecanoyl-CoA + Glycerol 3-phosphate -> 1-anteisoheptadecanoyl-sn-glycerol 3-phosphate (14-methyl-hexadecanoyl, anteiso-C17) + CoA  (cytosol)
   Genes: plsB or (plsY and plsX)

99. anteisoheptadecanoyl-1-acylglycerol-3-phosphate O-acyltransferase, EC 2.3.1.51
   1-anteisoheptadecanoyl-sn-glycerol 3-phosphate (14-methyl-hexadecanoyl, anteiso-C17) + fa12coa,Anteiso-C17:0 CoA Anteisoheptadecanoyl-CoA -> CoA + 1,2-dianteisoheptadecanoyl-sn-glycerol 3-phosphate (14-methyl-hexadecanoyl, anteiso-C17)  (cytosol)
   Genes: ETEE_RS08865

100. anteisoheptadecanoyl-phosphatidate cytidylyltransferase, EC 2.7.7.41
   CTP + H+ + 1,2-dianteisoheptadecanoyl-sn-glycerol 3-phosphate (14-methyl-hexadecanoyl, anteiso-C17) -> CDP-1,2-dianteisoheptadecanoylglycerol (14-methyl-hexadecanoyl, anteiso-C17) + Diphosphate  (cytosol)
   Genes: cdsA